EMBL GEMs Haloplasma contractile SSD 17B: Murein Biosynthesis
Organism: Haloplasma contractile SSD 17B
3 reactions and 3 genes.
The model file names no subsystems; reactions are grouped by the subsystem or pathway that their identifiers have in BiGG, VMH, KEGG or MetaCyc, so a group may be only a fragment of its pathway.

1. Murein polymerizing transglycosylase (MPTG)
   2 Undecaprenyl-diphospho-N-acetylmuramoyl-(N-acetylglucosamine)-L-ala-D-glu-meso-2,6-diaminopimeloyl-D-ala-D-ala [cytosol] => 2 H+ [cytosol] + 2 Undecaprenyl diphosphate [cytosol] + Two linked disacharide pentapeptide murein units (uncrosslinked, middle of chain) [periplasm]
   Genes: WP_008825737.1 or WP_008826660.1

2. Murein D,D-carboxypeptidase (murein5p5p) (periplasm) (MDDCP3pp), EC 3.4.16.4
   H2O + Two linked disacharide pentapeptide murein units (uncrosslinked, middle of chain) => D-Alanine + Two linked disacharide pentapeptide and tetrapeptide murein units (uncrosslinked, middle of chain)  (periplasm)
   Genes: WP_008824886.1

3. Murein D,D-carboxypeptidase (murein5p4p) (periplasm) (MDDCP4pp), EC 3.4.16.4
   H2O + Two linked disacharide pentapeptide and tetrapeptide murein units (uncrosslinked, middle of chain) => D-Alanine + Two linked disacharide tetrapeptide murein units (uncrosslinked, middle of chain)  (periplasm)
   Genes: WP_008824886.1